MapMan bin: Vesicle trafficking > exocytic trafficking > Exocyst complex > component SEC6
Species: Actinidia chinensis
Database: MapMan bin assignment (PLAZA 5.0)
Identifier: 22.5.1.4
Parent bin: Vesicle trafficking > exocytic trafficking > Exocyst complex

Genes assigned to this bin (3):
- Actinidia15626
- Actinidia22371
- Actinidia22448
